MapMan bin: Cell cycle organisation > organellar DNA replication > DNA gyrase complex
Species: Triticum aestivum
Database: MapMan bin assignment (PLAZA 5.0)
Identifier: 13.5.3
Parent bin: Cell cycle organisation > organellar DNA replication
Child terms with annotated genes: Cell cycle organisation > organellar DNA replication > DNA gyrase complex > subunit A (3); Cell cycle organisation > organellar DNA replication > DNA gyrase complex > subunit B (3)

Cell cycle organisation > organellar DNA replication > DNA gyrase complex > subunit A (3):
LOC123105600, LOC123113911, LOC123123417

Cell cycle organisation > organellar DNA replication > DNA gyrase complex > subunit B (3):
LOC123061067, LOC123069658, LOC123078143
